A KEGG organism pathway
Organism: Desulfurivibrio alkaliphilus (Prokaryotes > Bacteria > Thermodesulfobacteriota > Desulfurivibrio)
The steps and any description are KEGG's general ones. This genome's genes are matched to them by orthology.

[Reaction sequence 1]
Step 1: Phosphoenolpyruvate + CO2 => Oxaloacetate. Orthophosphate + Oxaloacetate <=> H2O + Phosphoenolpyruvate + CO2 (R00345, EC 4.1.1.31). Catalysed by phosphoenolpyruvate carboxylase: DaAHT2_1643.
Step 2: Oxaloacetate => (S)-Malate. (S)-Malate + NAD+ <=> Oxaloacetate + NADH + H+ (R00342, EC 1.1.1.37). Catalysed by malate dehydrogenase: DaAHT2_0941.

[Reaction sequence 2 (genes listed for only part of it)]
Step 1: CO2 + D-Ribulose 1,5-bisphosphate => 3-Phospho-D-glycerate. Reaction R00024. No gene is listed for this step.
Step 2: 3-Phospho-D-glycerate => 3-Phospho-D-glyceroyl phosphate. ATP + 3-Phospho-D-glycerate <=> ADP + 3-Phospho-D-glyceroyl phosphate (R01512, EC 2.7.2.3). Catalysed by phosphoglycerate kinase: DaAHT2_0036.
Step 3: 3-Phospho-D-glyceroyl phosphate => D-Glyceraldehyde 3-phosphate. D-Glyceraldehyde 3-phosphate + Orthophosphate + NAD+ <=> 3-Phospho-D-glyceroyl phosphate + NADH + H+ (R01061, EC 1.2.1.12). Catalysed by glyceraldehyde 3-phosphate dehydrogenase (phosphorylating): DaAHT2_2095, DaAHT2_0034.
Step 4: D-Glyceraldehyde 3-phosphate <=> Glycerone phosphate (R01015, EC 5.3.1.1). Catalysed by triosephosphate isomerase (TIM): DaAHT2_0037.
Step 5: D-Glyceraldehyde 3-phosphate + Glycerone phosphate => D-Fructose 1,6-bisphosphate. D-Fructose 1,6-bisphosphate <=> Glycerone phosphate + D-Glyceraldehyde 3-phosphate (R01068, EC 4.1.2.13). Catalysed by fructose-bisphosphate aldolase, class II: DaAHT2_0687.
Step 6: D-Fructose 1,6-bisphosphate => D-Fructose 6-phosphate. D-Fructose 1,6-bisphosphate + H2O <=> D-Fructose 6-phosphate + Orthophosphate (R00762, EC 3.1.3.11). Catalysed by fructose-1,6-bisphosphatase I: DaAHT2_0468.
Step 7: D-Fructose 6-phosphate + D-Glyceraldehyde 3-phosphate <=> D-Erythrose 4-phosphate + D-Xylulose 5-phosphate (R01067, EC 2.2.1.1). Catalysed by transketolase: DaAHT2_0470.
Step 8: D-Erythrose 4-phosphate + Glycerone phosphate => Sedoheptulose 1,7-bisphosphate. Sedoheptulose 1,7-bisphosphate <=> Glycerone phosphate + D-Erythrose 4-phosphate (R01829, EC 4.1.2.13). Catalysed by fructose-bisphosphate aldolase, class II: DaAHT2_0687.
Step 9: From the product of step 7: D-Erythrose 4-phosphate + D-Fructose 6-phosphate => Sedoheptulose 7-phosphate + D-Glyceraldehyde 3-phosphate. Sedoheptulose 7-phosphate + D-Glyceraldehyde 3-phosphate <=> D-Erythrose 4-phosphate + D-Fructose 6-phosphate (R08575, EC 2.2.1.2). Catalysed by transaldolase: DaAHT2_2221.
Step 10: From the product of step 8: Sedoheptulose 1,7-bisphosphate => Sedoheptulose 7-phosphate. Reaction R01845. No gene is listed for this step.
Step 11: Sedoheptulose 7-phosphate + D-Glyceraldehyde 3-phosphate <=> D-Ribose 5-phosphate + D-Xylulose 5-phosphate (R01641, EC 2.2.1.1). Catalysed by transketolase: DaAHT2_0470.
Step 12: D-Ribose 5-phosphate <=> D-Ribulose 5-phosphate (R01056, EC 5.3.1.6). Catalysed by ribose 5-phosphate isomerase B: DaAHT2_1283.
Step 13: From the product of step 11: D-Xylulose 5-phosphate => D-Ribulose 5-phosphate. D-Ribulose 5-phosphate <=> D-Xylulose 5-phosphate (R01529, EC 5.1.3.1). Catalysed by ribulose-phosphate 3-epimerase: DaAHT2_1975.
Step 14: D-Ribulose 5-phosphate => D-Ribulose 1,5-bisphosphate. Reaction R01523. No gene is listed for this step.

[Further reactions]
Pyruvate => Phosphoenolpyruvate. ATP + Pyruvate + Orthophosphate <=> AMP + Phosphoenolpyruvate + Diphosphate (R00206, EC 2.7.9.1). Catalysed by pyruvate, orthophosphate dikinase: DaAHT2_2096.

The pathway described above: Carbon fixation in photosynthetic organisms - Desulfurivibrio alkaliphilus
KEGG pathway dak00710
Class: Metabolism > Energy metabolism

[Modules complete in this genome]
CAM (Crassulacean acid metabolism), dark (M00168)
